Polypeptide chain elongation in Tissierella pigra

Class: Protein biosynthesis. Proteins placed by automatic annotation (unreviewed entries).

Other members. Genes: efp (FYJ83_00210, A0A6N7XQ85)
